A KEGG organism pathway
Organism: Glacieibacterium megasporae (Prokaryotes > Bacteria > Alphaproteobacteria > Glacieibacterium)
Genes are placed on KEGG's reference pathway by orthology. The organism may not use every step.

Reaction sequence 1:
Step 1: L-Serine => O-Acetyl-L-serine. L-Serine + Acetyl-CoA <=> O-Acetyl-L-serine + CoA (R00586, EC 2.3.1.30). Catalysed by serine O-acetyltransferase: KTC28_14550.
Step 2: O-Acetyl-L-serine + Hydrogen sulfide => L-Cysteine. O-Acetyl-L-serine + Hydrogen sulfide <=> L-Cysteine + Acetate (R00897, EC 2.5.1.47). Catalysed by cysteine synthase: cysK (KTC28_17585), KTC28_07760.

Reaction sequence 2:
Step 1: Sulfate <=> Adenylyl sulfate. ATP + Sulfate <=> Diphosphate + Adenylyl sulfate (R00529, EC 2.7.7.4). Catalysed by bifunctional enzyme CysN/CysC: cysN (KTC28_01545); sulfate adenylyltransferase subunit 2: cysD (KTC28_01550).
Step 2: Adenylyl sulfate => 3'-Phosphoadenylyl sulfate. ATP + Adenylyl sulfate <=> ADP + 3'-Phosphoadenylyl sulfate (R00509, EC 2.7.1.25). Catalysed by bifunctional enzyme CysN/CysC: cysN.
Step 3: 3'-Phosphoadenylyl sulfate => Sulfite. Thioredoxin + 3'-Phosphoadenylyl sulfate <=> Thioredoxin disulfide + Sulfite + Adenosine 3',5'-bisphosphate (R02021, EC 1.8.4.8). Catalysed by phosphoadenosine phosphosulfate reductase: KTC28_03475.
Step 4: Sulfite <=> Hydrogen sulfide. Hydrogen sulfide + 3 NADP+ + 3 H2O <=> Sulfite + 3 NADPH + 3 H+ (R00858, EC 1.8.1.2). Catalysed by sulfite reductase (NADPH) hemoprotein beta-component: KTC28_03460.

Reaction sequence 3 (genes listed for only part of it):
Step 1: S,S-Dimethyl-beta-propiothetin => 3-(Methylthio)propanoate. Reaction R10333. No gene is listed for this step.
Step 2: 3-(Methylthio)propanoate => 3-(Methylthio)propanoyl-CoA. ATP + 3-(Methylthio)propanoate + CoA <=> AMP + Diphosphate + 3-(Methylthio)propanoyl-CoA (R10820, EC 6.2.1.44). Catalysed by 3-(methylthio)propionyl---CoA ligase: KTC28_14230.
Step 3: 3-(Methylthio)propanoyl-CoA => 3-(Methylthio)acryloyl-CoA. 3-(Methylthio)propanoyl-CoA + Acceptor <=> 3-(Methylthio)acryloyl-CoA + Reduced acceptor (R11130, EC 1.3.99.41). Catalysed by 3-(methylsulfanyl)propanoyl-CoA dehydrogenase: KTC28_17605, KTC28_03605.
Step 4: 3-(Methylthio)acryloyl-CoA => Methanethiol + Acetaldehyde. Reaction R10936. No gene is listed for this step.

Further reactions:
- Thiosulfate => Sulfate. Thiosulfate + 5 H2O + 8 Ferricytochrome c <=> 2 Sulfate + 8 Ferrocytochrome c + 10 H+ (R10151). Catalysed by sulfane dehydrogenase subunit SoxC: soxC (KTC28_21850); S-disulfanyl-L-cysteine oxidoreductase SoxD: KTC28_21845.
- 3'-Phosphoadenylyl sulfate => Adenylyl sulfate. 3'-Phosphoadenylyl sulfate + H2O <=> Adenylyl sulfate + Orthophosphate (R00508, EC 3.1.3.7). Catalysed by 3'(2'), 5'-bisphosphate nucleotidase: cysQ (KTC28_06240).
- O-Succinyl-L-homoserine + Hydrogen sulfide => Succinate + L-Homocysteine. O-Succinyl-L-homoserine + Hydrogen sulfide <=> L-Homocysteine + Succinate (R01288, EC 2.5.1.-). Catalysed by O-succinylhomoserine sulfhydrylase: metZ (KTC28_16700).
- Thiosulfate => Sulfite. Thiosulfate + Cyanide ion <=> Sulfite + Thiocyanate (R01931, EC 2.8.1.1). Catalysed by thiosulfate/3-mercaptopyruvate sulfurtransferase: sseA (KTC28_07440).
- L-Homoserine => O-Succinyl-L-homoserine. Succinyl-CoA + L-Homoserine <=> CoA + O-Succinyl-L-homoserine (R01777, EC 2.3.1.46). Catalysed by homoserine O-acetyltransferase/O-succinyltransferase: KTC28_21085, KTC28_07050, KTC28_07385, KTC28_13355.
- Alkanesulfonate => Sulfite. Alkanesulfonate + Reduced FMN + Oxygen <=> Aldehyde + FMN + Sulfite + H2O (R07210, EC 1.14.14.5). Catalysed by FMN reductase: KTC28_05065.
- Dimethyl sulfone => Methanesulfonic acid. Dimethyl sulfone + 2 Reduced FMN + 2 Oxygen <=> Methanesulfonic acid + Formaldehyde + 2 FMN + 2 H2O (R10203, EC 1.14.14.35). Catalysed by dimethylsulfone monooxygenase: KTC28_10095.
- Methanesulfonic acid => Sulfite. Methanesulfonic acid + Reduced FMN + Oxygen <=> FMN + Sulfite + H2O + Formaldehyde (R10206, EC 1.14.14.34, 1.14.14.5). Catalysed by FMN reductase: KTC28_05065.

Other genes on the map:
- KTC28_05240: sulfate ABC transporter substrate-binding protein [K23163]
- cysT (KTC28_05235): sulfate ABC transporter permease subunit CysT [K02046]
- cysW (KTC28_05230): sulfate ABC transporter permease subunit CysW [K02047]
- KTC28_05225: sulfate/molybdate ABC transporter ATP-binding protein [K02045; EC 7.3.2.3]

The pathway described above: Sulfur metabolism - Glacieibacterium megasporae
KEGG pathway pmea00920
Class: Metabolism > Energy metabolism

Sulfur is an essential element for life and the metabolism of organic sulfur compounds plays an important role in the global sulfur cycle. Sulfur occurs in various oxidation states ranging from +6 in sulfate to -2 in sulfide (H2S). Sulfate reduction can occur in both an energy consuming assimilatory pathway and an energy producing dissimilatory pathway. The assimilatory pathway, which is found in a wide range of organisms, produces reduced sulfur compounds for the biosynthesis of S-containing amino acids and does not lead to direct excretion of sulfide. In the dissimilatory pathway, which is restricted to obligatory anaerobic bacterial and archaeal lineages, sulfate (or sulfur) is the terminal electron acceptor of the respiratory chain producing large quantities of inorganic sulfide. Both pathways start from the activation of sulfate by reaction with ATP to form adenylyl sulfate (APS). In the assimilatory pathway APS is converted to 3'-phosphoadenylyl sulfate (PAPS) and then reduced to sulfite, and sulfite is further reduced to sulfide by the assimilatory sulfite reductase. In the dissimilatory pathway APS is directly reduced to sulfite, and sulfite is further reduced to sulfide by the dissimilatory sulfite reductase. The capacity for oxidation of sulfur is quite widespread among bacteria and archaea, comprising phototrophs and chemolithoautotrophs. The SOX (sulfur-oxidation) system is a well-known sulfur oxidation pathway and is found in both photosynthetic and non-photosynthetic sulfur-oxidizing bacteria. Green sulfur bacteria and purple sulfur bacteria carry out anoxygenic photosynthesis with reduced sulfur compounds such as sulfide and elemental sulfur, as well as thiosulfate (in some species with the SOX system), as the electron donor for photoautotrophic growth. In some chemolithoautotrophic sulfur oxidizers (such as Thiobacillus denitrificans), it has been suggested that dissimilatory sulfur reduction enzymes operate in the reverse direction, forming a sulfur oxidation pathway from sulfite to APS and then to sulfate.

Modules complete in this genome:
- Cysteine biosynthesis, serine => cysteine (M00021)
